Quinolate metabolism in Aramus guarauna

Class: Secondary metabolite metabolism. Proteins placed by automatic annotation (unreviewed entries).

Member: aminocarboxymuconate-semialdehyde decarboxylase (EC 4.1.1.45). Genes: Acmsd (ARAGUA_R11143, A0A7L1SIV4)
  (2Z,4Z)-2-amino-3-carboxymuconate 6-semialdehyde + H(+) = 2-aminomuconate 6-semialdehyde + CO2 [RHEA:16557]
